# Two-component system - Thalassoporum mexicanum
KEGG pathway pseu02020
Organism: Thalassoporum mexicanum (Prokaryotes > Bacteria > Cyanobacteriota > Thalassoporum)
Genes are placed on KEGG's reference pathway by orthology. The organism may not use every step.
Class: Environmental Information Processing > Signal transduction

## Interactions and regulation (reference wiring, genes placed by orthology)
Orthophosphate is linked to Pse7367_2957 [phoR] (relation type not given).
Pse7367_2957 [phoR] activates Pse7367_2959 [phoB] and Pse7367_0741 [phoB1] by phosphorylation.
Nickel is linked to Pse7367_1725 [nrsS] (relation type not given).
Pse7367_1725 [nrsS] activates Pse7367_1726 [nrsR] by phosphorylation.
Pse7367_1726 [nrsR] induces expression of Pse7367_1727 [nrsB] and Pse7367_1724 [nrsD].
Manganese is linked to Pse7367_3281 [manS] (relation type not given).
Pse7367_3281 [manS] activates Pse7367_0667 [manR] by phosphorylation.
Pse7367_0690 [sasA] activates Pse7367_3399 [rpaA] by phosphorylation.
The complex of Pse7367_1161 [pilJ]/Pse7367_2133 [pilJ] + Pse7367_2134 [pilI] activates Pse7367_1165 [pilG]/Pse7367_2136 [pilG] and Pse7367_0452 [pilH] group (Pse7367_0452 [pilH], Pse7367_1163 [pilH], Pse7367_1164 [pilH], Pse7367_2135 [pilH]) by phosphorylation.
The complex of Pse7367_0590 [pixI] + Pse7367_0588 [pixJ]/Pse7367_0589 [pixJ]/Pse7367_1252 [pixJ] + Pse7367_0586 [pixL]/Pse7367_1251 [pixL] activates Pse7367_0592 [pixG]/Pse7367_0858 [pixG]/Pse7367_2416 [pixG] and Pse7367_0591 [pixH] by phosphorylation.
The complex of Pse7367_3360 [wspA]/Pse7367_3361 [wspA] + Pse7367_3367 [wspB]/Pse7367_3362 [wspD] + Pse7367_3363 [wspE] activates Pse7367_3365 [wspF] by phosphorylation.
Pse7367_3365 [wspF] inhibits Pse7367_3360 [wspA]/Pse7367_3361 [wspA] by demethylation.
Pse7367_3368 [wspC] activates Pse7367_3360 [wspA]/Pse7367_3361 [wspA] by methylation.

## Genes
Pse7367_2957: histidine kinase [K07636; EC 2.7.13.3]
Pse7367_2959: two component transcriptional regulator, winged helix family [K07657]
Pse7367_0741: response regulator receiver protein [K07658]
Pse7367_1398: phosphate ABC transporter substrate-binding protein, PhoT family [K02040]
Pse7367_2264: phosphate ABC transporter substrate-binding protein, PhoT family [K02040]
Pse7367_2448: phosphate ABC transporter substrate-binding protein, PhoT family [K02040]
Pse7367_0170: cytochrome oxidase assembly [K02259; EC 1.17.99.9]
Pse7367_0001: chromosomal replication initiator protein DnaA [K02313]
Pse7367_1725: integral membrane sensor signal transduction histidine kinase [K11328; EC 2.7.13.3]
Pse7367_1726: two component transcriptional regulator, winged helix family [K11330]
Pse7367_1727: cation efflux system protein involved in nickel and cobalt tolerance [K11327]
Pse7367_1724: major facilitator superfamily MFS_1 [K07785]
Pse7367_3281: histidine kinase [K11520; EC 2.7.13.3]
Pse7367_0667: two component transcriptional regulator, winged helix family [K11521]
Pse7367_2239: multi-sensor signal transduction histidine kinase [K07769; EC 2.7.13.3]
Pse7367_0690: histidine kinase [K08479; EC 2.7.13.3]
Pse7367_3399: two component transcriptional regulator, winged helix family [K10697]
Pse7367_1311: two component transcriptional regulator, winged helix family [K11329]
Pse7367_2249: D-Ala-D-Ala dipeptidase [K08641; EC 3.4.13.22]
Pse7367_0401: peptidase M15B and M15C DD-carboxypeptidase VanY/endolysin [K07260; EC 3.4.17.14]
Pse7367_3235: multi-sensor signal transduction histidine kinase [K02491; EC 2.7.13.3]
Pse7367_3556: Malate dehydrogenase (oxaloacetate-decarboxylating) (NADP(+)) [K00027; EC 1.1.1.38]
Pse7367_2863: Delta-12 acyl-phospholipid desaturase [K10255; EC 1.14.19.23, 1.14.19.45]
Pse7367_1736: nitrogen regulatory protein P-II family [K04751]
Pse7367_2961: nitrogen regulatory protein P-II family [K04751]
Pse7367_1305: L-glutamine synthetase [K01915; EC 6.3.1.2]
Pse7367_2053: general secretion pathway protein H [K02650]
Pse7367_2054: general secretion pathway protein H [K02650]
Pse7367_1162: CheW protein [K03408]
Pse7367_1161: methyl-accepting chemotaxis sensory transducer [K02660]
Pse7367_2133: methyl-accepting chemotaxis sensory transducer [K02660]
Pse7367_2134: CheW protein [K02659]
Pse7367_1165: response regulator receiver protein [K02657]
Pse7367_2136: response regulator receiver protein [K02657]
Pse7367_0452: response regulator receiver protein [K02658]
Pse7367_1163: response regulator receiver protein [K02658]
Pse7367_1164: response regulator receiver protein [K02658]
Pse7367_2135: response regulator receiver protein [K02658]
Pse7367_0588: methyl-accepting chemotaxis sensory transducer [K11525]
Pse7367_0589: methyl-accepting chemotaxis sensory transducer [K11525]
Pse7367_1252: methyl-accepting chemotaxis sensory transducer [K11525]
Pse7367_0590: CheW domain protein [K11524]
Pse7367_0586: CheA signal transduction histidine kinase [K11526]
Pse7367_1251: CheA signal transduction histidine kinase [K11526]
Pse7367_0592: response regulator receiver protein [K11522]
Pse7367_0858: response regulator receiver protein [K11522]
Pse7367_2416: response regulator receiver protein [K11522]
Pse7367_0591: response regulator receiver protein [K11523]
Pse7367_3368: MCP methyltransferase, CheR-type with Tpr repeats [K13486]
Pse7367_3360: methyl-accepting chemotaxis sensory transducer [K13487]
Pse7367_3361: methyl-accepting chemotaxis sensory transducer [K13487]
Pse7367_3367: CheW protein [K13488]
Pse7367_3362: CheW protein [K13489]
Pse7367_3363: CheA signal transduction histidine kinase [K13490]
Pse7367_3365: response regulator receiver modulated CheB methylesterase [K13491; EC 3.1.1.61]
Pse7367_2125: multi-sensor signal transduction histidine kinase [K11354; EC 2.7.13.3]
Pse7367_3764: response regulator receiver protein [K11443]
Pse7367_0146: putative transcriptional regulator, Crp/Fnr family [K10914]
Pse7367_1320: transcriptional regulator, Crp/Fnr family [K10914]
Pse7367_1649: putative transcriptional regulator, Crp/Fnr family [K10914]
Pse7367_0994: L-glutaminase [K01425; EC 3.5.1.2]
Pse7367_0926: polysaccharide export protein [K01991]
Pse7367_2176: protein tyrosine phosphatase [K25307; EC 3.1.3.48]
Pse7367_1503: UDP-N-Acetylglucosamine 2-epimerase [K01791; EC 5.1.3.14]
Pse7367_0995: Hpt domain protein [K20976]
Pse7367_0503: hypothetical protein
Pse7367_2008: putative transcriptional regulator, Crp/Fnr family
Pse7367_2325: two component transcriptional regulator, LuxR family
Pse7367_3762: hypothetical protein
